External stimuli response > light > UV-A/blue light > cryptochrome-mediated photoperception
Tarenaya hassleriana, MapMan bin assignment (PLAZA 5.0)

Identifier: 26.1.2.1
Parent bin: External stimuli response > light > UV-A/blue light
Child terms with annotated genes: External stimuli response > light > UV-A/blue light > cryptochrome-mediated photoperception > cryptochrome photoreceptor (CRY) (5); External stimuli response > light > UV-A/blue light > cryptochrome-mediated photoperception > transcriptional regulator (CIB) (29); External stimuli response > light > UV-A/blue light > cryptochrome-mediated photoperception > cryptochrome-signalling inhibitor (BIC) (3)

External stimuli response > light > UV-A/blue light > cryptochrome-mediated photoperception > cryptochrome photoreceptor (CRY) (5):
THA.LOC104810791, THA.LOC104826084, THA.LOC104813117, THA.LOC104803319, THA.LOC104816737

External stimuli response > light > UV-A/blue light > cryptochrome-mediated photoperception > transcriptional regulator (CIB) (29):
THA.LOC104802378 THA.LOC104803097 THA.LOC104804232 THA.LOC104804638 THA.LOC104804779 THA.LOC104807458 THA.LOC104808478 THA.LOC104808677 THA.LOC104809919 THA.LOC104811563 THA.LOC104812145 THA.LOC104815516 THA.LOC104816767 THA.LOC104818248 THA.LOC104818985 THA.LOC104819164 THA.LOC104819429 THA.LOC104819742 THA.LOC104819779 THA.LOC104819959 THA.LOC104820174 THA.LOC104821985 THA.LOC104822477 THA.LOC104822888 THA.LOC104822889
THA.LOC104823064 THA.LOC104823065 THA.LOC104823671 THA.LOC104823682

External stimuli response > light > UV-A/blue light > cryptochrome-mediated photoperception > cryptochrome-signalling inhibitor (BIC) (3):
- THA.LOC104827509
- THA.LOC104804934
- THA.LOC104810919
